L-arabinose degradation IV in Laminaria digitata
Subsystem of phaeogem Laminaria digitata MALE, a genome-scale metabolic model of Laminaria digitata. It holds 3 reactions and 13 genes.

1. Glycolate:NAD+ oxidoreductase (GLYCOLATE-REDUCTASE-RXN)
   glycolate + NAD+ <=> H+ + NADH + glyoxylate  (cytosol)
   Genes: (L_digitata_M_contig8905_1_1) or (L_digitata_M_contig123022_1_1 and L_digitata_M_contig79826_1_1) or (L_digitata_M_contig113803_1_1 and L_digitata_M_contig129146_1_1) or (L_digitata_M_contig55275_1_1)

2. L-Malate glyoxylate-lyase (CoA-acetylating) (MALSYN-RXN)
   acetyl-CoA + H2O + glyoxylate => H+ + (S)-malate + CoA  (cytosol)
   Genes: (L_digitata_M_contig6798_1_1) or (L_digitata_M_contig67269_2_1) or (L_digitata_M_contig127274_2_1) or (L_digitata_M_contig126348_1_1) or (L_digitata_M_contig115559_1_1)

3. L-Arabinono-1,4-lactone lactonohydrolase (L-ARABINONOLACTONASE-RXN)
   H2O + L-arabinono-1,4-lactone => H+ + L-arabinonate  (cytosol)
   Genes: (L_digitata_M_contig118918_1_1) or (L_digitata_M_contig137189_1_1)